Organism: Homo sapiens

Predicted complexes listed under this subunit:
[this subunit], C2orf68 [hu.MAP3]
[this subunit], C2orf68, GNE [hu.MAP3]

Subunit: PIR